MapMan bin: Multi-process regulation > calcium-dependent signalling > SnRK2-interacting calcium sensor activities
Species: Solanum lycopersicum
Database: MapMan bin assignment (PLAZA 5.0)
Identifier: 27.7.3
Parent bin: Multi-process regulation > calcium-dependent signalling
Child terms with annotated genes: Multi-process regulation > calcium-dependent signalling > SnRK2-interacting calcium sensor activities > SCS-clade calcium sensor (1); Multi-process regulation > calcium-dependent signalling > SnRK2-interacting calcium sensor activities > SCSsister-clade calcium sensor (1); Multi-process regulation > calcium-dependent signalling > SnRK2-interacting calcium sensor activities > SRC1-clade calcium sensor (2); Multi-process regulation > calcium-dependent signalling > SnRK2-interacting calcium sensor activities > SRC2-clade calcium sensor (3)

Multi-process regulation > calcium-dependent signalling > SnRK2-interacting calcium sensor activities > SCS-clade calcium sensor (1):
Solyc01g111040.4

Multi-process regulation > calcium-dependent signalling > SnRK2-interacting calcium sensor activities > SCSsister-clade calcium sensor (1):
- LOC101262051 (uncharacterized LOC101262051)

Multi-process regulation > calcium-dependent signalling > SnRK2-interacting calcium sensor activities > SRC1-clade calcium sensor (2):
- LOC101248133 (uncharacterized LOC101248133)
- LOC101252752 (uncharacterized LOC101252752)

Multi-process regulation > calcium-dependent signalling > SnRK2-interacting calcium sensor activities > SRC2-clade calcium sensor (3):
LOC101248133, LOC101248823, LOC101252752
